# Flavone and flavonol biosynthesis - Bidens hawaiensis
KEGG pathway bhw00944
Organism: Bidens hawaiensis (Eukaryotes > Plants > Eudicots > Daisy family)
Genes are placed on KEGG's reference pathway by orthology. The organism may not use every step.
Only part of this genome's gene assignments is listed here.
Class: Metabolism > Biosynthesis of other secondary metabolites

## Reactions
- Luteolin => Chrysoeriol. S-Adenosyl-L-methionine + Luteolin <=> S-Adenosyl-L-homocysteine + Chrysoeriol (R03587, EC 2.1.1.42). Catalysed by caffeic acid 3-O-methyltransferase / acetylserotonin O-methyltransferase / flavone 3'-O-methyltransferase: 143605202, 143606465, 143627344, 143633395, 143637379.
- Kaempferol => Kaempferol-3-O-galactoside. Kaempferol + UDP-alpha-D-galactose <=> Kaempferol-3-O-galactoside + UDP (R06808, EC 2.4.1.234). Catalysed by kaempferol 3-O-beta-D-galactosyltransferase: 143555940, 143585549, 143598352, 143613493.
